Organism: Usitatibacter rugosus. Proteins placed by automatic annotation (unreviewed entries).

Sub-pathway: 2-oxobutanoate from L-threonine
Step 1 of 1: threonine ammonia-lyase (EC 4.3.1.19). Genes: ilvA (DSM104443_03734, A0A6M4H018)
  L-threonine = 2-oxobutanoate + NH4(+) [RHEA:22108]

Sub-pathway: L-isoleucine from 2-oxobutanoate
Step 1 of 4: acetolactate synthase (EC 2.2.1.6). Genes: ilvI (DSM104443_01325, A0A6M4GSP2), ilvH (DSM104443_01326, A0A6M4GT79)
  2 pyruvate + H(+) = (2S)-2-acetolactate + CO2 [RHEA:25249]
Step 2 of 4: ketol-acid reductoisomerase (NADP(+)) (EC 1.1.1.86); ketol-acid reductoisomerase [NAD(P)(+)] (EC 1.1.1.383). Genes: ilvC (DSM104443_01327, A0A6M4GVA8)
  (2R)-2,3-dihydroxy-3-methylbutanoate + NADP(+) = (2S)-2-acetolactate + NADPH + H(+) [RHEA:22068]
  (2R,3R)-2,3-dihydroxy-3-methylpentanoate + NADP(+) = (S)-2-ethyl-2-hydroxy-3-oxobutanoate + NADPH + H(+) [RHEA:13493]
Step 3 of 4: dihydroxy-acid dehydratase (EC 4.2.1.9). Genes: ilvD (DSM104443_00221, A0A6M4GQ41)
  (2R,3R)-2,3-dihydroxy-3-methylpentanoate = (S)-3-methyl-2-oxopentanoate + H2O [RHEA:27694]
  (2R)-2,3-dihydroxy-3-methylbutanoate = 3-methyl-2-oxobutanoate + H2O [RHEA:24809]
Step 4 of 4: branched-chain-amino-acid transaminase (EC 2.6.1.42). Genes: ilvE (DSM104443_02864, A0A6M4GWV2)
  L-leucine + 2-oxoglutarate = 4-methyl-2-oxopentanoate + L-glutamate [RHEA:18321]
  L-valine + 2-oxoglutarate = 3-methyl-2-oxobutanoate + L-glutamate [RHEA:24813]
  L-isoleucine + 2-oxoglutarate = (S)-3-methyl-2-oxopentanoate + L-glutamate [RHEA:24801]

Pathway: L-isoleucine biosynthesis (amino-acid biosynthesis) in Usitatibacter rugosus.
